Riboflavin biosynthesis in Spizellomyces punctatus DAOM BR117

Class: Cofactor biosynthesis. Proteins placed by automatic annotation (unreviewed entries).

Sub-pathway: riboflavin from 2-hydroxy-3-oxobutyl phosphate and 5-amino-6-(D-ribitylamino)uracil
Step 1 of 2: 6,7-dimethyl-8-ribityllumazine synthase (EC 2.5.1.78). Genes: SPPG_02110 (A0A0L0HNN4)
  (2S)-2-hydroxy-3-oxobutyl phosphate + 5-amino-6-(D-ribitylamino)uracil = 6,7-dimethyl-8-(1-D-ribityl)lumazine + phosphate + 2 H2O + H(+) [RHEA:26152]

Not placed at a step:
Other members. Genes: SPPG_03336 (A0A0L0HJ97)
